L-methionine biosynthesis via de novo pathway in Chryseolinea serpens

Class: Amino-acid biosynthesis. Proteins placed by automatic annotation (unreviewed entries).

Sub-pathway: L-homocysteine from O-succinyl-L-homoserine
Step 1 of 1. Genes: metZ (SAMN04488109_5556, A0A1M5W068)
  O-succinyl-L-homoserine + hydrogen sulfide = L-homocysteine + succinate [RHEA:27826]

Sub-pathway: L-homoserine from L-aspartate
Step 1 of 3: aspartate kinase (EC 2.7.2.4). Genes: SAMN04488109_2407 (A0A1M5NLN1), SAMN04488109_4080 (A0A1M5THB9)
  L-aspartate + ATP = 4-phospho-L-aspartate + ADP [RHEA:23776]
Step 1 of 3: aspartate kinase (EC 2.7.2.4); homoserine dehydrogenase (EC 1.1.1.3). Genes: SAMN04488109_0749 (A0A1M5KQ94)
  L-aspartate + ATP = 4-phospho-L-aspartate + ADP [RHEA:23776]
  L-homoserine + NAD(+) = L-aspartate 4-semialdehyde + NADH + H(+) [RHEA:15757]
  L-homoserine + NADP(+) = L-aspartate 4-semialdehyde + NADPH + H(+) [RHEA:15761]
Step 2 of 3: aspartate-semialdehyde dehydrogenase (EC 1.2.1.11). Genes: asd (SAMN04488109_6507, A0A1M5XHJ1)
  L-aspartate 4-semialdehyde + phosphate + NADP(+) = 4-phospho-L-aspartate + NADPH + H(+) [RHEA:24284]
Step 3 of 3: homoserine dehydrogenase (EC 1.1.1.3). Genes: SAMN04488109_2278 (A0A1M5NE62)
  L-homoserine + NADP(+) = L-aspartate 4-semialdehyde + NADPH + H(+) [RHEA:15761]

Sub-pathway: L-methionine from L-homocysteine (MetE route)
Step 1 of 1: 5-methyltetrahydropteroyltriglutamate--homocysteine S-methyltransferase (EC 2.1.1.14). Genes: metE (SAMN04488109_3754, A0A1M5S6S5)
  5-methyltetrahydropteroyltri-L-glutamate + L-homocysteine = tetrahydropteroyltri-L-glutamate + L-methionine [RHEA:21196]

Sub-pathway: L-methionine from L-homocysteine (MetH route)
Step 1 of 1: methionine synthase (EC 2.1.1.13). Genes: SAMN04488109_5144 (A0A1M5VIY7)
  (6S)-5-methyl-5,6,7,8-tetrahydrofolate + L-homocysteine = (6S)-5,6,7,8-tetrahydrofolate + L-methionine [RHEA:11172]

Sub-pathway: O-acetyl-L-homoserine from L-homoserine
Step 1 of 1: homoserine O-acetyltransferase (EC 2.3.1.31). Genes: metXA (SAMN04488109_2277, A0A1M5NDY5)
  L-homoserine + acetyl-CoA = O-acetyl-L-homoserine + CoA [RHEA:13701]
